Organism: Triticum aestivum
Source: MapMan bin assignment (PLAZA 5.0)

Genes assigned to this bin (3):
- LOC123164276 (peroxisomal acyl-coenzyme A oxidase 1)
- LOC123148870 (peroxisomal acyl-coenzyme A oxidase 1)
- LOC123088641 (peroxisomal acyl-coenzyme A oxidase 1)

MapMan bin: Phytohormone action > jasmonic acid > biosynthesis > OPC-8:CoA oxidase (ACX1)
Identifier: 11.7.1.8
Parent bin: Phytohormone action > jasmonic acid > biosynthesis
